# Protein biosynthesis > ribosome biogenesis > small ribosomal subunit (SSU) > SSU processome > pre-40S ribosomal subunit nuclear assembly > assembly factor (SWA3/RH36)

Organism: Pisum sativum
Source: MapMan bin assignment (PLAZA 5.0)

Genes assigned to this bin (2):
- Psat1g011680
- Psat2g070000

Identifier: 17.1.3.2.1.14
Parent bin: Protein biosynthesis > ribosome biogenesis > small ribosomal subunit (SSU) > SSU processome > pre-40S ribosomal subunit nuclear assembly
